Prostaglandin biosynthesis in Camphora micrantha

Class: Lipid metabolism. Proteins placed by automatic annotation (unreviewed entries).

Member: prostaglandin-E synthase (EC 5.3.99.3). Genes: CKAN_00782000 (A0A443NL74), CKAN_02155900 (A0A443PNM9)
  prostaglandin H2 = prostaglandin E2 [RHEA:12893]
  prostaglandin H2 = (12S)-hydroxy-(5Z,8E,10E)-heptadecatrienoate + malonaldehyde [RHEA:48644]
